CTP biosynthesis via salvage pathway in Janthinobacterium tructae

Class: Pyrimidine metabolism. Proteins placed by automatic annotation (unreviewed entries).

Sub-pathway: CTP from cytidine
Step 1 of 3: uridine/cytidine kinase (EC 2.7.1.48). Genes: udk (FJQ89_00125, A0A4Y6R970)
  uridine + ATP = UMP + ADP + H(+) [RHEA:16825]
  cytidine + ATP = CMP + ADP + H(+) [RHEA:24674]
